A KEGG organism pathway
Organism: Rufibacter tibetensis (Prokaryotes > Bacteria > Bacteroidota > Rufibacter)
The steps and any description are KEGG's general ones. This genome's genes are matched to them by orthology.

Reactions
* 3-Oxo-OPC8-CoA => OPC6-CoA. OPC6-CoA + Acetyl-CoA <=> CoA + 3-Oxo-OPC8-CoA (R07891, EC 2.3.1.16). Catalysed by acetyl-CoA acyltransferase: DC20_10125.
* 3-Oxo-OPC6-CoA => OPC4-CoA. OPC4-CoA + Acetyl-CoA <=> CoA + 3-Oxo-OPC6-CoA (R07895, EC 2.3.1.16). Catalysed by acetyl-CoA acyltransferase: DC20_10125.
* 3-Oxo-OPC4-CoA => (+)-7-Isojasmonic acid CoA. (+)-7-Isojasmonic acid CoA + Acetyl-CoA <=> CoA + 3-Oxo-OPC4-CoA (R07899, EC 2.3.1.16). Catalysed by acetyl-CoA acyltransferase: DC20_10125.

This pathway is alpha-Linolenic acid metabolism - Rufibacter tibetensis.
KEGG pathway rti00592
Class: Metabolism > Lipid metabolism
